Glutathione metabolism in Kiloniella spongiae

Class: Sulfur metabolism. Proteins placed by automatic annotation (unreviewed entries).

Member: glutathione gamma-glutamate hydrolase (EC 3.4.19.13); gamma-glutamyltransferase (EC 2.3.2.2). Genes: WH96_04460 (A0A0H2MHU8)
  an S-substituted glutathione + H2O = an S-substituted L-cysteinylglycine + L-glutamate [RHEA:59468]
  an N-terminal (5-L-glutamyl)-[peptide] + an alpha-amino acid = 5-L-glutamyl amino acid + an N-terminal L-alpha-aminoacyl-[peptide] [RHEA:23904]
  glutathione + H2O = L-cysteinylglycine + L-glutamate [RHEA:28807]
